# Cell wall organisation > lignin > monolignol biosynthesis > caffeoyl shikimate esterase (CSE)

Organism: Citrus clementina
Source: MapMan bin assignment (PLAZA 5.0)

Genes assigned to this bin (1):
- LOC18037658 (caffeoylshikimate esterase)

Identifier: 21.6.1.3
Parent bin: Cell wall organisation > lignin > monolignol biosynthesis
